Pentose and glucuronate interconversions - Ixodes scapularis (black-legged tick)
KEGG pathway isc00040
Organism: Ixodes scapularis (black-legged tick) (Eukaryotes > Animals > other Arthropods > Chelicerates)
Projected from a reference pathway through KEGG orthologs, so not all of it need apply to this organism.
Class: Metabolism > Carbohydrate metabolism

## Reactions
UDP-glucose <=> UDP-glucuronate. UDP-glucose + H2O + 2 NAD+ <=> UDP-glucuronate + 2 NADH + 2 H+ (R00286, EC 1.1.1.22). Catalysed by UDPglucose 6-dehydrogenase: sgl (115312009).
3-Dehydro-L-gulonate <=> L-Xylulose. 3-Dehydro-L-gulonate <=> L-Xylulose + CO2 (R01905, EC 4.1.1.34). Catalysed by dehydro-L-gulonate decarboxylase: 8036190.
L-Xylulose <=> Xylitol. Xylitol + NADP+ <=> L-Xylulose + NADPH + H+ (R01904, EC 1.1.1.10). Catalysed by L-xylulose reductase: 120848560, 8034553.
D-Ribulose 5-phosphate <=> D-Xylulose 5-phosphate (R01529, EC 5.1.3.1). Catalysed by ribulose-phosphate 3-epimerase: Rpe (8024769).

## Compounds on the reference map, across all species
Pyruvate; 2-Oxoglutarate; UDP-glucose; D-Glucose 1-phosphate; Glycerone phosphate; Glycerol; UDP-glucuronate; D-Xylose; D-Glucuronate; D-Ribulose 5-phosphate; 2-Dehydro-3-deoxy-D-gluconate; D-Arabinose; D-Xylulose 5-phosphate; L-Arabinose; Glycolaldehyde; D-Ribulose; D-Xylulose; L-Xylulose; D-Galacturonate; Xylitol; 2,5-Dioxopentanoate; Pectate; Ribitol; D-Lyxose; D-Xylonate; L-Ribulose; D-Mannonate; L-Arabitol; D-Tagaturonate; 3-Dehydro-L-gulonate; Pectin; CDP-ribitol; L-Gulonate; D-Altronate; D-Fructuronate; D-Ribitol 5-phosphate; L-Ribulose 5-phosphate; L-Lyxose; D-Arabitol; D-Xylonolactone; Digalacturonate; L-Glyceraldehyde; D-Xylono-1,4-lactone; beta-D-Glucuronoside; L-Xylulose 5-phosphate; 2-Dehydro-3-deoxy-D-xylonate; 5-Dehydro-4-deoxy-D-glucuronate; (4S)-4,6-Dihydroxy-2,5-dioxohexanoate; (4R,5S)-4,5,6-Trihydroxy-2,3-dioxohexanoate; D-Glucuronate 1-phosphate; L-Xylonate; L-Lyxonate; 4-(4-Deoxy-alpha-D-gluc-4-enuronosyl)-D-galacturonate; L-Xylulose 1-phosphate; 3-Dehydro-L-gulonate 6-phosphate; L-Galactonate; 2-Dehydro-3-deoxy-L-galactonate; D-Ribulose 1-phosphate; 4-Deoxy-L-threo-hex-4-enopyranuronate

## Related pathways
Glycolysis / Gluconeogenesis; Citrate cycle (TCA cycle); Pentose phosphate pathway; Galactose metabolism; Ascorbate and aldarate metabolism; Starch and sucrose metabolism; Amino sugar and nucleotide sugar metabolism; Glycerolipid metabolism; Inositol phosphate metabolism
